# Solute transport > carrier-mediated transport > MFS superfamily > anion transporter (NRT1/PTR)

Organism: Trochodendron aralioides
Source: MapMan bin assignment (PLAZA 5.0)

Genes assigned to this bin (86):
- TAR624G0874
- TAR626G0735
- TAR623G1599
- TAR376G1199
- TAR629G1620
- TAR626G1777
- TAR629G0555
- TAR628G1188
- TAR636G3597
- TAR629G3086
- TAR381G0278
- TAR629G3164
- TAR371G0745
- TAR636G3179
- TAR371G0930
- TAR633G2765
- TAR633G1960
- TAR375G0458
- TAR622G1159
- TAR633G2329
- TAR362G1203
- TAR381G1026
- TAR375G0913
- TAR362G1013
- TAR553G0001
- TAR633G0357
- TAR636G2788
- TAR622G1218
- TAR376G0707
- TAR627G0340
- TAR633G0226
- TAR633G0570
- TAR623G0349
- TAR383G0710
- TAR636G2260
- TAR623G0683
- TAR636G3284
- TAR623G0311
- TAR383G0362
- TAR636G2903
- TAR636G3289
- TAR381G0224
- TAR362G1295
- TAR636G2456
- TAR624G1277
- TAR633G0156
- TAR629G3418
- TAR626G0053
- TAR623G0818
- TAR628G1320
- TAR375G0247
- TAR629G2240
- TAR365G0735
- TAR371G0169
- TAR623G1404
- TAR633G0203
- TAR636G1393
- TAR369G0722
- TAR623G0139
- TAR374G0810
- TAR623G1521
- TAR633G1930
- TAR383G0432
- TAR371G0431
- TAR365G0254
- TAR369G0599
- TAR624G0489
- TAR633G2133
- TAR629G0692
- TAR623G0265
- TAR371G0551
- TAR374G0300
- TAR624G1223
- TAR383G0872
- TAR381G1344
- TAR633G1872
- TAR369G0099
- TAR369G0563
- TAR365G0794
- TAR636G0546
- TAR622G0813
- TAR481G0004
- TAR622G0292
- TAR422G0001
- TAR629G1387
- TAR636G2446

Identifier: 24.2.2.9
Parent bin: Solute transport > carrier-mediated transport > MFS superfamily
